Organism: Saccharopolyspora terrae. Proteins placed by automatic annotation (unreviewed entries).

Sub-pathway: L-histidine from 5-phospho-alpha-D-ribose 1-diphosphate
Step 1 of 9: ATP phosphoribosyltransferase (EC 2.4.2.17). Genes: hisG (E1181_10365, A0A4R4VV63)
  1-(5-phospho-beta-D-ribosyl)-ATP + diphosphate = 5-phospho-alpha-D-ribose 1-diphosphate + ATP [RHEA:18473]
Step 2 of 9: phosphoribosyl-ATP diphosphatase (EC 3.6.1.31). Genes: hisE (E1181_10370, A0A4R4VWM6)
  1-(5-phospho-beta-D-ribosyl)-ATP + H2O = 1-(5-phospho-beta-D-ribosyl)-5'-AMP + diphosphate + H(+) [RHEA:22828]
Step 3 of 9: phosphoribosyl-AMP cyclohydrolase (EC 3.5.4.19); phosphoribosyl-ATP diphosphatase (EC 3.6.1.31). Genes: hisI (E1181_14585, A0A4R4VSI6)
  1-(5-phospho-beta-D-ribosyl)-5'-AMP + H2O = 1-(5-phospho-beta-D-ribosyl)-5-[(5-phospho-beta-D-ribosylamino)methylideneamino]imidazole-4-carboxamide [RHEA:20049]
  1-(5-phospho-beta-D-ribosyl)-ATP + H2O = 1-(5-phospho-beta-D-ribosyl)-5'-AMP + diphosphate + H(+) [RHEA:22828]
Step 4 of 9: 1-(5-phosphoribosyl)-5-[(5-phosphoribosylamino)methylideneamino]imidazole-4-carboxamide isomerase (EC 5.3.1.16). Genes: priA (E1181_14600, A0A4R4VNM0)
  1-(5-phospho-beta-D-ribosyl)-5-[(5-phospho-beta-D-ribosylamino)methylideneamino]imidazole-4-carboxamide = 5-[(5-phospho-1-deoxy-D-ribulos-1-ylimino)methylamino]-1-(5-phospho-beta-D-ribosyl)imidazole-4-carboxamide [RHEA:15469]
Step 5 of 9: imidazole glycerol-phosphate synthase (EC 4.3.2.10). Genes: hisF (E1181_14590, A0A4R4VT91)
  5-[(5-phospho-1-deoxy-D-ribulos-1-ylimino)methylamino]-1-(5-phospho-beta-D-ribosyl)imidazole-4-carboxamide + L-glutamine = D-erythro-1-(imidazol-4-yl)glycerol 3-phosphate + 5-amino-1-(5-phospho-beta-D-ribosyl)imidazole-4-carboxamide + L-glutamate + H(+) [RHEA:24793]
Step 5 of 9: imidazole glycerol-phosphate synthase (EC 4.3.2.10); glutaminase (EC 3.5.1.2). Genes: hisH (E1181_14610, A0A4R4VIT6)
  5-[(5-phospho-1-deoxy-D-ribulos-1-ylimino)methylamino]-1-(5-phospho-beta-D-ribosyl)imidazole-4-carboxamide + L-glutamine = D-erythro-1-(imidazol-4-yl)glycerol 3-phosphate + 5-amino-1-(5-phospho-beta-D-ribosyl)imidazole-4-carboxamide + L-glutamate + H(+) [RHEA:24793]
  L-glutamine + H2O = L-glutamate + NH4(+) [RHEA:15889]
Step 6 of 9: imidazoleglycerol-phosphate dehydratase (EC 4.2.1.19). Genes: hisB (E1181_14650, A0A4V6PCN6)
  D-erythro-1-(imidazol-4-yl)glycerol 3-phosphate = 3-(imidazol-4-yl)-2-oxopropyl phosphate + H2O [RHEA:11040]
Step 7 of 9: histidinol-phosphate transaminase (EC 2.6.1.9). Genes: hisC (E1181_14655, A0A4R4VNN0)
  L-histidinol phosphate + 2-oxoglutarate = 3-(imidazol-4-yl)-2-oxopropyl phosphate + L-glutamate [RHEA:23744]
Step 8 of 9: histidinol-phosphatase (EC 3.1.3.15); inositol-phosphate phosphatase (EC 3.1.3.25). Genes: hisN (E1181_03980, A0A4R4VV48)
  L-histidinol phosphate + H2O = L-histidinol + phosphate [RHEA:14465]
  a myo-inositol phosphate + H2O = myo-inositol + phosphate [RHEA:24056]
Step 9 of 9: histidinol dehydrogenase (EC 1.1.1.23). Genes: hisD (E1181_14660, A0A4R4VIU5)
  L-histidinol + 2 NAD(+) + H2O = L-histidine + 2 NADH + 3 H(+) [RHEA:20641]

Not placed at a step:
Other members. Genes: hisD (E1181_28240, A0A4R4VC27), hisD (E1181_25755, A0A4R4VCE2)

Pathway: L-histidine biosynthesis (amino-acid biosynthesis) in Saccharopolyspora terrae.
